Galactose metabolism in Kribbella kalugense

Class: Carbohydrate metabolism. Proteins placed by automatic annotation (unreviewed entries).

Member: galactokinase (EC 2.7.1.6). Genes: galK (EV650_6838, A0A4R7ZEJ3)
  alpha-D-galactose + ATP = alpha-D-galactose 1-phosphate + ADP + H(+) [RHEA:13553]
Member: UDP-glucose--hexose-1-phosphate uridylyltransferase (EC 2.7.7.12). Genes: EV650_6837 (A0A4R7ZE64)
  alpha-D-galactose 1-phosphate + UDP-alpha-D-glucose = alpha-D-glucose 1-phosphate + UDP-alpha-D-galactose [RHEA:13989]
Member: UDP-glucose 4-epimerase (EC 5.1.3.2). Genes: EV650_6629 (A0A4R7ZC61)
  UDP-alpha-D-glucose = UDP-alpha-D-galactose [RHEA:22168]
